Multi-process regulation > Programmed Cell Death (PCD) system > PCD suppressor (BI-1)
Medicago truncatula, MapMan bin assignment (PLAZA 5.0)

Identifier: 27.2.3
Parent bin: Multi-process regulation > Programmed Cell Death (PCD) system

Genes assigned to this bin (2):
- Medtr5g013340
- Medtr6g083250
